One subsystem of Flavobacterium_frigidarium_S26_bc22__testmultiplegenomes.RAST.fbamodel (TheMEMOLab/SalmonMicrobialGenomeAtlas_SMGA), a genome-scale metabolic model of Flavobacterium frigidarium: 18 reactions and 13 genes.
The model file names no subsystems; reactions are grouped by the subsystem or pathway that their identifiers have in BiGG, VMH, KEGG or MetaCyc, so a group may be only a fragment of its pathway.

- Succinyl-CoA → L-methylmalonyl-CoA in the cytosol_0. Methylmalonyl CoA CoA carbonylmutase (EC 5.4.99.2), encoded by Flavobacterium_frigidarium_S26_bc22__testmultiplegenomes.RAST.CDS.2424 or Flavobacterium_frigidarium_S26_bc22__testmultiplegenomes.RAST.CDS.804 or Flavobacterium_frigidarium_S26_bc22__testmultiplegenomes.RAST.CDS.2423.
- ATP + Propionyl-CoA + H2CO3 → ADP + Phosphate + H+ + D-methylmalonyl-CoA in the cytosol_0. Propanoyl-CoA:carbon-dioxide ligase (ADP-forming) (EC 6.4.1.3), encoded by Flavobacterium_frigidarium_S26_bc22__testmultiplegenomes.RAST.CDS.756.
- NAD + 2-methyl-3-hydroxy-butyryl-CoA ⇌ NADH + H+ + 2-Methylacetoacetyl-CoA in the cytosol_0. (2S,3S)-3-hydroxy-2-methylbutanoyl-CoA:NAD+ oxidoreductase (EC 1.1.1.178, 1.1.1.35), encoded by Flavobacterium_frigidarium_S26_bc22__testmultiplegenomes.RAST.CDS.2937.
- Acetyl-CoA + Propionyl-CoA ⇌ CoA + 2-Methylacetoacetyl-CoA in the cytosol_0. acetyl CoA propanoyl CoA 2 C acetyltransferase (EC 2.3.1.16, 2.3.1.9), encoded by Flavobacterium_frigidarium_S26_bc22__testmultiplegenomes.RAST.CDS.689.
- Dihydrolipoamide + Isobutyryl-CoA ⇌ CoA + S-(2-Methylpropionyl)-dihydrolipoamide in the cytosol_0. 2 methylpropanoyl CoA enzyme N6 dihydrolipoyllysine S 2 methylpropanoyltransferase (EC 2.3.1.168), encoded by Flavobacterium_frigidarium_S26_bc22__testmultiplegenomes.RAST.CDS.2592.
- Lipoamide + 2-Methyl-1-hydroxypropyl-TPP ⇌ TPP + S-(2-Methylpropionyl)-dihydrolipoamide in the cytosol_0. rxn07431 (EC 1.2.4.4), encoded by Flavobacterium_frigidarium_S26_bc22__testmultiplegenomes.RAST.CDS.3106 and Flavobacterium_frigidarium_S26_bc22__testmultiplegenomes.RAST.CDS.3106.
- TPP + H+ + 3MOP → CO2 + 2-Methyl-1-hydroxybutyl-TPP in the cytosol_0. rxn07434 (EC 1.2.4.4), encoded by Flavobacterium_frigidarium_S26_bc22__testmultiplegenomes.RAST.CDS.3106 and Flavobacterium_frigidarium_S26_bc22__testmultiplegenomes.RAST.CDS.3106.
- TPP + H+ + 3-Methyl-2-oxobutanoate → CO2 + 2-Methyl-1-hydroxypropyl-TPP in the cytosol_0. rxn07430 (EC 1.2.4.4), encoded by Flavobacterium_frigidarium_S26_bc22__testmultiplegenomes.RAST.CDS.3106 and Flavobacterium_frigidarium_S26_bc22__testmultiplegenomes.RAST.CDS.3106.
- TPP + H+ + 4MOP → CO2 + 3-Methyl-1-hydroxybutyl-TPP in the cytosol_0. rxn07432 (EC 1.2.4.4), encoded by Flavobacterium_frigidarium_S26_bc22__testmultiplegenomes.RAST.CDS.3106 and Flavobacterium_frigidarium_S26_bc22__testmultiplegenomes.RAST.CDS.3106.
- HMG-CoA ⇌ H2O + 3-Methylglutaconyl-CoA in the cytosol_0. S 3 Hydroxy 3 methylglutaryl CoA hydro lyase trans 3 methylglutaconyl CoA forming (EC 4.2.1.18), encoded by Flavobacterium_frigidarium_S26_bc22__testmultiplegenomes.RAST.CDS.1954.
- 2-Oxoglutarate + L-Isoleucine ⇌ L-Glutamate + 3MOP in the cytosol_0. L-Isoleucine:2-oxoglutarate aminotransferase (EC 2.6.1.42), encoded by Flavobacterium_frigidarium_S26_bc22__testmultiplegenomes.RAST.CDS.704.
- 2-Oxoglutarate + L-Valine ⇌ L-Glutamate + 3-Methyl-2-oxobutanoate in the cytosol_0. L-Valine:2-oxoglutarate aminotransferase (EC 2.6.1.42, 2.6.1.6), encoded by Flavobacterium_frigidarium_S26_bc22__testmultiplegenomes.RAST.CDS.704.
- 2-Oxoglutarate + L-Leucine ⇌ L-Glutamate + 4MOP in the cytosol_0. L-Leucine:2-oxoglutarate aminotransferase (EC 2.6.1.42, 2.6.1.6, 2.6.1.67), encoded by Flavobacterium_frigidarium_S26_bc22__testmultiplegenomes.RAST.CDS.704.
- H2O + NAD + L-Leucine ⇌ NADH + NH3 + H+ + 4MOP in the cytosol_0. L-leucine:NAD+ oxidoreductase(deaminating) (EC 1.4.1.9), encoded by Flavobacterium_frigidarium_S26_bc22__testmultiplegenomes.RAST.CDS.2546.
- H2O + NAD + L-Valine ⇌ NADH + NH3 + H+ + 3-Methyl-2-oxobutanoate in the cytosol_0. L-Valine:NAD+ oxidoreductase(deaminating) (EC 1.4.1.-, 1.4.1.23, 1.4.1.9), encoded by Flavobacterium_frigidarium_S26_bc22__testmultiplegenomes.RAST.CDS.2546.
- H2O + Methacrylyl-CoA ⇌ (S)-3-Hydroxyisobutyryl-CoA in the cytosol_0. (S)-3-Hydroxyisobutyryl-CoA hydro-lyase (EC 4.2.1.17), encoded by Flavobacterium_frigidarium_S26_bc22__testmultiplegenomes.RAST.CDS.1623.
- 2-methyl-3-hydroxy-butyryl-CoA ⇌ H2O + Tiglyl-CoA in the cytosol_0. (2S,3S)-3-Hydroxy-2-methylbutanoyl-CoA hydro-liase (EC 4.2.1.17), encoded by Flavobacterium_frigidarium_S26_bc22__testmultiplegenomes.RAST.CDS.1623.
- ATP + H2CO3 + Dimethylacryloyl-CoA → ADP + Phosphate + H+ + 3-Methylglutaconyl-CoA in the cytosol_0. 3-Methylcrotonoyl-CoA:carbon-dioxide ligase (ADP-forming) (EC 6.4.1.4), encoded by Flavobacterium_frigidarium_S26_bc22__testmultiplegenomes.RAST.CDS.2789.

Subsystem: Valine, leucine and isoleucine degradation